Pathway: Porphyrin metabolism - Haloarcula marismortui ATCC 33800
KEGG pathway hsin00860
Organism: Haloarcula marismortui ATCC 33800 (Prokaryotes > Archaea > Methanobacteriota > Haloarcula)
The steps and any description are KEGG's general ones. This genome's genes are matched to them by orthology.
Class: Metabolism > Metabolism of cofactors and vitamins

Porphyrins are a group of chemical compounds with the backbone ring structure consisting of four linked pyrrole units. Metal complexes of porphyrins, as well as those of corrinoids with the one-carbon shorter ring structure, play important biological roles. They include iron-containing heme, magnesium-containing chlorophyll, nickel-containing coenzyme F430 and cobalt-containing cobamide (such as vitamin B12 coenzyme) as shown in this map.

## Heme biosynthesis, archaea, siroheme => heme (module M00847, complete in this genome)
1) Siroheme => 12,18-Didecarboxysiroheme. Siroheme <=> 12,18-Didecarboxysiroheme + 2 CO2 (R12000, EC 4.1.1.111). Catalysed by siroheme decarboxylase: KDQ40_10785, KDQ40_02155.
2) 12,18-Didecarboxysiroheme <=> Fe-coproporphyrin III (R12001). Catalysed by Fe-coproporphyrin III synthase: KDQ40_03725.
3) Fe-coproporphyrin III => Heme. Fe-coproporphyrin III + 2 S-Adenosyl-L-methionine <=> Heme + 2 CO2 + 2 5'-Deoxyadenosine + 2 L-Methionine (R12002, EC 1.3.98.6). Catalysed by AdoMet-dependent heme synthase: KDQ40_09975. Alternatively: Fe-coproporphyrin III + 2 Hydrogen peroxide <=> Heme + 2 CO2 + 4 H2O (R11522, EC 1.3.98.5). Catalysed by hydrogen peroxide-dependent heme synthase: KDQ40_11925.

## Cobalamin biosynthesis, anaerobic, uroporphyrinogen III => sirohydrochlorin => cobyrinate a,c-diamide (module M00924, partly present)
1) Uroporphyrinogen III => Precorrin 2. 2 S-Adenosyl-L-methionine + Uroporphyrinogen III <=> 2 S-Adenosyl-L-homocysteine + Precorrin 2 (R03194, EC 2.1.1.107). Catalysed by uroporphyrin-III C-methyltransferase: cobA (KDQ40_11975).
2) Precorrin 2 => Sirohydrochlorin. Precorrin 2 + NAD+ <=> Sirohydrochlorin + NADH + H+ (R03947, EC 1.3.1.76). Catalysed by precorrin-2 dehydrogenase: KDQ40_02160.
3) Sirohydrochlorin => Cobalt-sirohydrochlorin. Sirohydrochlorin + Cobalt ion <=> Cobalt-sirohydrochlorin + 2 H+ (R05807, EC 4.99.1.3). Catalysed by sirohydrochlorin cobaltochelatase: KDQ40_12315, KDQ40_04060.
4) Cobalt-sirohydrochlorin => Cobalt-factor III. Cobalt-sirohydrochlorin + S-Adenosyl-L-methionine <=> Cobalt-factor III + S-Adenosyl-L-homocysteine (R05808, EC 2.1.1.151). Catalysed by precorrin-2/cobalt-factor-2 C20-methyltransferase: KDQ40_12355.
5) Cobalt-factor III => Cobalt-precorrin 4. S-Adenosyl-L-methionine + Cobalt-factor III + Reduced acceptor <=> S-Adenosyl-L-homocysteine + Cobalt-precorrin 4 + Acceptor (R11580, EC 2.1.1.272). Catalysed by precorrin-3B C17-methyltransferase / cobalt-factor III methyltransferase: cobJ (KDQ40_12330), KDQ40_12335.
6) Cobalt-precorrin 4 => Cobalt-precorrin 5A. Cobalt-precorrin 4 + S-Adenosyl-L-methionine <=> Cobalt-precorrin 5A + S-Adenosyl-L-homocysteine (R05810, EC 2.1.1.271). Catalysed by precorrin-4/cobalt-precorrin-4 C11-methyltransferase: KDQ40_12350.
7) Cobalt-precorrin 5A => Cobalt-precorrin 5B. Cobalt-precorrin 5A + H2O <=> Cobalt-precorrin 5B + Acetaldehyde (R07772, EC 3.7.1.12). Catalysed by cobalt-precorrin 5A hydrolase: cbiG (KDQ40_12345).
8) Cobalt-precorrin 5B => Cobalt-precorrin 6. Reaction R07773. No gene is listed for this step.
9) Cobalt-precorrin 6 => Cobalt-dihydro-precorrin 6. Reaction R05812. No gene is listed for this step.
10) Cobalt-dihydro-precorrin 6 => Cobalt-precorrin 7. Cobalt-dihydro-precorrin 6 + S-Adenosyl-L-methionine <=> Cobalt-precorrin 7 + S-Adenosyl-L-homocysteine + CO2 (R07774, EC 2.1.1.196). Catalysed by cobalt-precorrin-6B (C15)-methyltransferase: cbiT (KDQ40_12360).
11) Cobalt-precorrin 7 => Cobalt-precorrin 8. Cobalt-precorrin 7 + S-Adenosyl-L-methionine <=> Cobalt-precorrin 8 + S-Adenosyl-L-homocysteine (R07775, EC 2.1.1.289). Catalysed by cobalt-precorrin-7 (C5)-methyltransferase: KDQ40_12270.
12) Cobalt-precorrin 8 <=> Cobyrinate (R05814, EC 5.4.99.60). Catalysed by precorrin-8X/cobalt-precorrin-8 methylmutase: KDQ40_12275.
13) Cobyrinate => Cob(II)yrinate a,c diamide. Cobyrinate + 2 L-Glutamine + 2 ATP + 2 H2O <=> Cob(II)yrinate a,c diamide + 2 L-Glutamate + 2 ADP + 2 Orthophosphate (R05815, EC 6.3.5.11). Catalysed by cobyrinic acid a,c-diamide synthase: KDQ40_04890.

## Siroheme biosynthesis, glutamyl-tRNA => siroheme (module M00846, partly present)
1) L-Glutamyl-tRNA(Glu) => (S)-4-Amino-5-oxopentanoate. L-Glutamyl-tRNA(Glu) + NADPH + H+ <=> (S)-4-Amino-5-oxopentanoate + tRNA(Glu) + NADP+ (R04109, EC 1.2.1.70). Catalysed by glutamyl-tRNA reductase: KDQ40_02165.
2) (S)-4-Amino-5-oxopentanoate => 5-Aminolevulinate. 5-Aminolevulinate <=> (S)-4-Amino-5-oxopentanoate (R02272, EC 5.4.3.8). Catalysed by glutamate-1-semialdehyde 2,1-aminomutase: KDQ40_14030.
3) 5-Aminolevulinate => Porphobilinogen. 2 5-Aminolevulinate <=> Porphobilinogen + 2 H2O (R00036, EC 4.2.1.24). Catalysed by porphobilinogen synthase: hemB (KDQ40_14105).
4) Porphobilinogen => Hydroxymethylbilane. 4 Porphobilinogen + H2O <=> Hydroxymethylbilane + 4 Ammonia (R00084, EC 2.5.1.61). Catalysed by hydroxymethylbilane synthase: hemC (KDQ40_11980).
5) Hydroxymethylbilane => Uroporphyrinogen III. Hydroxymethylbilane <=> Uroporphyrinogen III + H2O (R03165, EC 4.2.1.75). Catalysed by uroporphyrinogen-III synthase: KDQ40_11970.
6) Uroporphyrinogen III => Precorrin 2. Reaction R03194 (cobA), as in step 1 of module M00924.
7) Precorrin 2 => Sirohydrochlorin. Reaction R03947 (KDQ40_02160), as in step 2 of module M00924.
8) Sirohydrochlorin => Siroheme. Reaction R02864. No gene is listed for this step.

## Cobalamin biosynthesis, aerobic, uroporphyrinogen III => precorrin 2 => cobyrinate a,c-diamide (module M00925, partly present)
1) Uroporphyrinogen III => Precorrin 2. Reaction R03194 (cobA), as in step 1 of module M00924.
2) Precorrin 2 => Precorrin 3A. S-Adenosyl-L-methionine + Precorrin 2 <=> S-Adenosyl-L-homocysteine + Precorrin 3A + H+ (R03948, EC 2.1.1.130). Catalysed by precorrin-2/cobalt-factor-2 C20-methyltransferase: KDQ40_12355.
3) Precorrin 3A => Precorrin 3B. Reaction R05217. No gene is listed for this step.
4) Precorrin 3B => Precorrin 4. S-Adenosyl-L-methionine + Precorrin 3B <=> S-Adenosyl-L-homocysteine + Precorrin 4 (R05180, EC 2.1.1.131). Catalysed by precorrin-3B C17-methyltransferase / cobalt-factor III methyltransferase: cobJ, KDQ40_12335.
5) Precorrin 4 => Precorrin 5. S-Adenosyl-L-methionine + Precorrin 4 <=> S-Adenosyl-L-homocysteine + Precorrin 5 (R05181, EC 2.1.1.133). Catalysed by precorrin-4/cobalt-precorrin-4 C11-methyltransferase: KDQ40_12350.
6) Precorrin 5 => Precorrin 6X. Reaction R05219. No gene is listed for this step.
7) Precorrin 6X => Precorrin 6Y. Reaction R05150. No gene is listed for this step.
8) Precorrin 6Y => Precorrin 8X. Reaction R05149. No gene is listed for this step.
9) Precorrin 8X <=> Hydrogenobyrinate (R05177, EC 5.4.99.61). Catalysed by precorrin-8X/cobalt-precorrin-8 methylmutase: KDQ40_12275.
10) Hydrogenobyrinate => Hydrogenobyrinate a,c diamide. Hydrogenobyrinate + 2 L-Glutamine + 2 ATP + 2 H2O <=> Hydrogenobyrinate a,c diamide + 2 Orthophosphate + 2 L-Glutamate + 2 ADP (R05224, EC 6.3.5.9). Catalysed by cobyrinic acid a,c-diamide synthase: KDQ40_04890.
11) Hydrogenobyrinate a,c diamide => Cob(II)yrinate a,c diamide. Hydrogenobyrinate a,c diamide + Cobalt ion + ATP + H2O <=> Cob(II)yrinate a,c diamide + Orthophosphate + ADP + H+ (R05227, EC 6.6.1.2). Catalysed by cobaltochelatase CobN: cobN (KDQ40_12280).

## Cobalamin biosynthesis, cobyrinate a,c-diamide => cobalamin (module M00122, partly present)
1) Cob(II)yrinate a,c diamide => Adenosyl cobyrinate a,c diamide. 2 ATP + 2 Cob(II)yrinate a,c diamide + [Reduced NADPH---hemoprotein reductase] <=> 2 Triphosphate + 2 Adenosyl cobyrinate a,c diamide + [Oxidized NADPH---hemoprotein reductase] (R12184, EC 2.5.1.17). Catalysed by cob(I)alamin adenosyltransferase: KDQ40_03125; cob(I)alamin adenosyltransferase: KDQ40_01200.
2) Adenosyl cobyrinate a,c diamide => Adenosyl cobyrinate hexaamide. Adenosyl cobyrinate a,c diamide + 4 L-Glutamine + 4 ATP + 4 H2O <=> Adenosyl cobyrinate hexaamide + 4 L-Glutamate + 4 Orthophosphate + 4 ADP (R05225, EC 6.3.5.10). Catalysed by adenosylcobyric acid synthase: KDQ40_01190.
3) Adenosyl cobyrinate hexaamide => Adenosyl cobinamide. ATP + Adenosyl cobyrinate hexaamide + (R)-1-Aminopropan-2-ol <=> ADP + Orthophosphate + Adenosyl cobinamide (R07302, EC 6.3.1.10). Catalysed by adenosylcobinamide-phosphate synthase: KDQ40_01225.
4) Adenosyl cobinamide => Adenosyl cobinamide phosphate. Reaction R05221 or R06558. No gene is listed for this step.
* Alternative to steps 3-4: Adenosyl cobyrinate hexaamide => Adenosyl cobinamide phosphate. Adenosyl cobyrinate hexaamide + D-1-Aminopropan-2-ol O-phosphate + ATP <=> Adenosyl cobinamide phosphate + ADP + Orthophosphate (R06529, EC 6.3.1.10). Catalysed by adenosylcobinamide-phosphate synthase: KDQ40_01225.
5) Adenosyl cobinamide phosphate => Adenosine-GDP-cobinamide. Adenosyl cobinamide phosphate + GTP <=> Adenosine-GDP-cobinamide + Diphosphate (R05222, EC 2.7.7.62). Catalysed by adenosylcobinamide-phosphate guanylyltransferase: KDQ40_01215.
6) New starting compound: Dimethylbenzimidazole => N1-(5-Phospho-alpha-D-ribosyl)-5,6-dimethylbenzimidazole. Reaction R04148. No gene is listed for this step.
7) N1-(5-Phospho-alpha-D-ribosyl)-5,6-dimethylbenzimidazole => alpha-Ribazole. Reaction R04594. No gene is listed for this step.
8) Adenosine-GDP-cobinamide + alpha-Ribazole => Cobamide coenzyme. Cobamide coenzyme + GMP <=> Adenosine-GDP-cobinamide + alpha-Ribazole (R05223, EC 2.7.8.26). Catalysed by adenosylcobinamide-GDP ribazoletransferase: cobS (KDQ40_01220).

## Further reactions
* L-Glutamate => L-Glutamyl-tRNA(Glu). tRNA(Glu) + L-Glutamate + ATP <=> L-Glutamyl-tRNA(Glu) + Diphosphate + AMP (R05578, EC 6.1.1.17). Catalysed by glutamyl-tRNA synthetase: KDQ40_09300.
* Cob(I)yrinate a,c diamide => Adenosyl cobyrinate a,c diamide. Cob(I)yrinate a,c diamide + ATP <=> Adenosyl cobyrinate a,c diamide + Triphosphate (R05220, EC 2.5.1.17). Catalysed by cob(I)alamin adenosyltransferase: KDQ40_03125; cob(I)alamin adenosyltransferase: KDQ40_01200.
* Protoporphyrin => Magnesium protoporphyrin. ATP + Protoporphyrin + Magnesium cation + H2O <=> ADP + Orthophosphate + Magnesium protoporphyrin + 2 H+ (R03877, EC 6.6.1.1). Catalysed by magnesium chelatase subunit D: KDQ40_12285.
* Fe2+ => Fe3+. Oxygen + 4 Fe2+ + 4 H+ <=> 4 Fe3+ + 2 H2O (R00078, EC 1.16.3.1). Catalysed by bacterioferritin: KDQ40_16415.
* Heme => Heme O. Heme + H2O + trans,trans-Farnesyl diphosphate <=> Heme O + Diphosphate (R07411, EC 2.5.1.141). Catalysed by heme o synthase: KDQ40_09490.
* Heme O => Heme A. Heme O + H2O + 2 Acceptor <=> Heme A + 2 Reduced acceptor (R07412, EC 1.17.99.9). Catalysed by heme a synthase: KDQ40_01985.
* Adenosyl cobinamide => Adenosyl cobyrinate hexaamide. Adenosyl cobyrinate hexaamide + (R)-1-Aminopropan-2-ol <=> Adenosyl cobinamide + H2O (R05226, EC 3.5.1.90). Catalysed by adenosylcobinamide hydrolase: KDQ40_01205.
* Cob(I)alamin => Cobamide coenzyme. ATP + Cob(I)alamin <=> Triphosphate + Cobamide coenzyme (R01492, EC 2.5.1.17). Catalysed by cob(I)alamin adenosyltransferase: KDQ40_03125; cob(I)alamin adenosyltransferase: KDQ40_01200.
* L-Threonine O-3-phosphate => D-1-Aminopropan-2-ol O-phosphate. L-Threonine O-3-phosphate <=> D-1-Aminopropan-2-ol O-phosphate + CO2 (R06530, EC 4.1.1.81). Catalysed by threonine-phosphate decarboxylase: KDQ40_01210.
* Cobinamide => Adenosyl cobinamide. ATP + Cobinamide <=> Triphosphate + Adenosyl cobinamide (R07268, EC 2.5.1.17). Catalysed by cob(I)alamin adenosyltransferase: KDQ40_03125; cob(I)alamin adenosyltransferase: KDQ40_01200.

## Modules complete in this genome
* Heme biosynthesis, archaea, siroheme => heme (M00847)
